Lipoprotein biosynthesis (diacylglyceryl transfer) in Segatella baroniae F0067

Class: Protein modification. Proteins placed by automatic annotation (unreviewed entries).

Member: phosphatidylglycerol--prolipoprotein diacylglyceryl transferase (EC 2.5.1.145). Genes: lgt (HMPREF9135_1046, U2P1Z2)
  L-cysteinyl-[prolipoprotein] + a 1,2-diacyl-sn-glycero-3-phospho-(1'-sn-glycerol) = an S-1,2-diacyl-sn-glyceryl-L-cysteinyl-[prolipoprotein] + sn-glycerol 1-phosphate + H(+) [RHEA:56712]
